Folate transport and metabolism - Luteibacter sp. E-22
KEGG pathway luz04981
Organism: Luteibacter sp. E-22 (Prokaryotes > Bacteria > other Gammaproteobacteria > Luteibacter)
The steps and any description are KEGG's general ones. This genome's genes are matched to them by orthology.
Only part of this genome's gene assignments is listed here.
Class: Organismal Systems > Digestive system

Genes:
- glyA (ACN9M2_15150): glycine hydroxymethyltransferase [K00600; EC 2.1.2.1]
